# MDP0000258212 targets

Organism: Malus domestica
Source: PlantRegMap
Method: promoter scan with the factor's binding motif, no further support

Genes with the motif in their promoter (744):
MDP0000010619, MDP0000033669, MDP0000033670, MDP0000086882, MDP0000095637, MDP0000119037, MDP0000119957, MDP0000120513, MDP0000120668, MDP0000120928, MDP0000121048, MDP0000122007, MDP0000122076, MDP0000122094, MDP0000122199, MDP0000123499, MDP0000124051, MDP0000124503, MDP0000124835, MDP0000125007, MDP0000125444, MDP0000125515, MDP0000125801, MDP0000126186, MDP0000126472,
MDP0000126575, MDP0000127121, MDP0000127240, MDP0000127702, MDP0000127842, MDP0000128116, MDP0000128674, MDP0000129316, MDP0000130400, MDP0000130871, MDP0000131307, MDP0000131727, MDP0000132527, MDP0000132534, MDP0000132805, MDP0000132952, MDP0000133195, MDP0000133399, MDP0000133783, MDP0000134162, MDP0000134614, MDP0000134649, MDP0000135231, MDP0000135367, MDP0000135427,
MDP0000135682, MDP0000136323, MDP0000136423, MDP0000136494, MDP0000136498, MDP0000136503, MDP0000136546, MDP0000137127, MDP0000137142, MDP0000137166, MDP0000137195, MDP0000137471, MDP0000138034, MDP0000138244, MDP0000138668, MDP0000139586, MDP0000139674, MDP0000139743, MDP0000139808, MDP0000139824, MDP0000140145, MDP0000140641, MDP0000141593, MDP0000141998, MDP0000142827,
MDP0000144235, MDP0000144477, MDP0000144791, MDP0000144933, MDP0000145009, MDP0000145050, MDP0000145104, MDP0000145144, MDP0000145180, MDP0000145794, MDP0000145847, MDP0000145906, MDP0000145953, MDP0000146215, MDP0000146401, MDP0000146432, MDP0000146573, MDP0000146747, MDP0000147294, MDP0000149697, MDP0000149838, MDP0000149839, MDP0000149890, MDP0000150823, MDP0000150985,
MDP0000151078, MDP0000151152, MDP0000151935, MDP0000152093, MDP0000152370, MDP0000152900, MDP0000152996, MDP0000153395, MDP0000154206, MDP0000154263, MDP0000154378, MDP0000154430, MDP0000155284, MDP0000155440, MDP0000155579, MDP0000156227, MDP0000156706, MDP0000156918, MDP0000157183, MDP0000158812, MDP0000158933, MDP0000158939, MDP0000159103, MDP0000159156, MDP0000160390,
MDP0000160578, MDP0000162529, MDP0000162573, MDP0000162820, MDP0000163405, MDP0000164159, MDP0000164180, MDP0000165542, MDP0000166759, MDP0000167770, MDP0000168020, MDP0000168342, MDP0000168903, MDP0000168964, MDP0000169234, MDP0000169520, MDP0000170503, MDP0000170519, MDP0000170638, MDP0000170782, MDP0000171644, MDP0000171834, MDP0000172186, MDP0000172356, MDP0000172953,
MDP0000174108, MDP0000174599, MDP0000174607, MDP0000174621, MDP0000175334, MDP0000175970, MDP0000176219, MDP0000176292, MDP0000176449, MDP0000176789, MDP0000176962, MDP0000177444, MDP0000178586, MDP0000178643, MDP0000178670, MDP0000179318, MDP0000179442, MDP0000179740, MDP0000179895, MDP0000180389, MDP0000181072, MDP0000181381, MDP0000181457, MDP0000182487, MDP0000183927,
MDP0000184753, MDP0000185269, MDP0000185737, MDP0000185846, MDP0000187455, MDP0000187856, MDP0000188685, MDP0000188859, MDP0000189454, MDP0000189486, MDP0000191292, MDP0000192060, MDP0000193056, MDP0000193798, MDP0000194844, MDP0000195044, MDP0000195676, MDP0000195894, MDP0000195929, MDP0000196003, MDP0000198094, MDP0000198243, MDP0000199036, MDP0000199988, MDP0000200276,
MDP0000200384, MDP0000200733, MDP0000200978, MDP0000201523, MDP0000201902, MDP0000202328, MDP0000202781, MDP0000202881, MDP0000203015, MDP0000203115, MDP0000203385, MDP0000203518, MDP0000203783, MDP0000204433, MDP0000204529, MDP0000205578, MDP0000205883, MDP0000206298, MDP0000206593, MDP0000206726, MDP0000207062, MDP0000207099, MDP0000207725, MDP0000208097, MDP0000208332,
MDP0000208490, MDP0000209028, MDP0000209148, MDP0000210167, MDP0000210518, MDP0000210640, MDP0000212188, MDP0000212517, MDP0000212539, MDP0000212992, MDP0000213245, MDP0000213489, MDP0000213583, MDP0000213958, MDP0000213983, MDP0000214139, MDP0000214396, MDP0000214891, MDP0000214930, MDP0000215235, MDP0000215273, MDP0000215513, MDP0000215889, MDP0000216963, MDP0000217138,
MDP0000217223, MDP0000217423, MDP0000217639, MDP0000217912, MDP0000218026, MDP0000218391, MDP0000219168, MDP0000219689, MDP0000219877, MDP0000219992, MDP0000220074, MDP0000220614, MDP0000220797, MDP0000221357, MDP0000221466, MDP0000223233, MDP0000223546, MDP0000223787, MDP0000224062, MDP0000224106, MDP0000225027, MDP0000225069, MDP0000225889, MDP0000226472, MDP0000228112,
MDP0000228472, MDP0000228680, MDP0000228812, MDP0000229658, MDP0000229939, MDP0000230260, MDP0000230656, MDP0000231390, MDP0000232105, MDP0000232224, MDP0000232235, MDP0000232677, MDP0000232860, MDP0000233477, MDP0000234700, MDP0000236093, MDP0000236157, MDP0000238183, MDP0000238524, MDP0000238968, MDP0000239204, MDP0000239513, MDP0000239559, MDP0000240142, MDP0000240840,
MDP0000241187, MDP0000241587, MDP0000241792, MDP0000242123, MDP0000243084, MDP0000244040, MDP0000244251, MDP0000244379, MDP0000244899, MDP0000245067, MDP0000245193, MDP0000245289, MDP0000245780, MDP0000245830, MDP0000246033, MDP0000246155, MDP0000246286, MDP0000246831, MDP0000247529, MDP0000247576, MDP0000247896, MDP0000248118, MDP0000248514, MDP0000249111, MDP0000249133,
MDP0000249644, MDP0000249858, MDP0000250070, MDP0000250515, MDP0000250876, MDP0000251406, MDP0000251434, MDP0000251581, MDP0000251758, MDP0000252802, MDP0000252913, MDP0000253428, MDP0000253499, MDP0000253620, MDP0000254498, MDP0000255556, MDP0000255696, MDP0000256522, MDP0000257271, MDP0000257330, MDP0000257820, MDP0000257867, MDP0000258205, MDP0000258391, MDP0000258463,
MDP0000258660, MDP0000258890, MDP0000258980, MDP0000259328, MDP0000259511, MDP0000260402, MDP0000260604, MDP0000261067, MDP0000261286, MDP0000262060, MDP0000262628, MDP0000262882, MDP0000262883, MDP0000262998, MDP0000263103, MDP0000263409, MDP0000263485, MDP0000263562, MDP0000264062, MDP0000264247, MDP0000264736, MDP0000264894, MDP0000265006, MDP0000265047, MDP0000265378,
MDP0000265785, MDP0000265868, MDP0000266049, MDP0000266476, MDP0000267024, MDP0000269048, MDP0000269081, MDP0000269252, MDP0000269628, MDP0000270582, MDP0000270629, MDP0000270728, MDP0000270800, MDP0000271226, MDP0000272620, MDP0000273135, MDP0000274006, MDP0000274473, MDP0000274501, MDP0000275412, MDP0000275937, MDP0000276006, MDP0000276441, MDP0000278041, MDP0000278714,
MDP0000278731, MDP0000278944, MDP0000279025, MDP0000279896, MDP0000280673, MDP0000280944, MDP0000282973, MDP0000284756, MDP0000284919, MDP0000284922, MDP0000284942, MDP0000285078, MDP0000285347, MDP0000286956, MDP0000287354, MDP0000287839, MDP0000289039, MDP0000289294, MDP0000290212, MDP0000290510, MDP0000292756, MDP0000292896, MDP0000293098, MDP0000293239, MDP0000293621,
MDP0000296085, MDP0000296110, MDP0000296328, MDP0000296364, MDP0000296428, MDP0000296681, MDP0000297138, MDP0000297722, MDP0000297821, MDP0000297896, MDP0000298240, MDP0000299118, MDP0000299697, MDP0000299819, MDP0000299824, MDP0000300230, MDP0000300400, MDP0000300519, MDP0000300854, MDP0000300939, MDP0000301263, MDP0000301602, MDP0000302400, MDP0000303161, MDP0000303306,
MDP0000303914, MDP0000304131, MDP0000304175, MDP0000304480, MDP0000305400, MDP0000306372, MDP0000306749, MDP0000307013, MDP0000308097, MDP0000309061, MDP0000309097, MDP0000309477, MDP0000309801, MDP0000310375, MDP0000311072, MDP0000311152, MDP0000311497, MDP0000311512, MDP0000311558, MDP0000311735, MDP0000311929, MDP0000312032, MDP0000312394, MDP0000312634, MDP0000312852,
MDP0000312861, MDP0000313200, MDP0000313355, MDP0000313569, MDP0000313997, MDP0000314713, MDP0000314967, MDP0000315759, MDP0000316067, MDP0000316314, MDP0000316324, MDP0000316441, MDP0000316714, MDP0000316944, MDP0000317708, MDP0000318269, MDP0000318567, MDP0000318568, MDP0000318872, MDP0000319153, MDP0000319170, MDP0000320549, MDP0000321096, MDP0000321430, MDP0000321484,
MDP0000321837, MDP0000321850, MDP0000322073, MDP0000323106, MDP0000331377, MDP0000332237, MDP0000334150, MDP0000336268, MDP0000337892, MDP0000338608, MDP0000339632, MDP0000340391, MDP0000341277, MDP0000342608, MDP0000342757, MDP0000349326, MDP0000350099, MDP0000351930, MDP0000352814, MDP0000353462, MDP0000354104, MDP0000355530, MDP0000358078, MDP0000358414, MDP0000358555,
MDP0000359214, MDP0000359412, MDP0000359534, MDP0000360808, MDP0000361542, MDP0000363098, MDP0000363181, MDP0000364293, MDP0000369123, MDP0000369905, MDP0000370315, MDP0000372482, MDP0000372904, MDP0000375032, MDP0000375492, MDP0000376239, MDP0000391509, MDP0000395133, MDP0000395902, MDP0000400020, MDP0000400398, MDP0000403796, MDP0000407572, MDP0000407639, MDP0000410502,
MDP0000415558, MDP0000420812, MDP0000423776, MDP0000424950, MDP0000428199, MDP0000432656, MDP0000433305, MDP0000434532, MDP0000439897, MDP0000443072, MDP0000445067, MDP0000445110, MDP0000445859, MDP0000451107, MDP0000451863, MDP0000455922, MDP0000457940, MDP0000459824, MDP0000461829, MDP0000461884, MDP0000467988, MDP0000469298, MDP0000470357, MDP0000470887, MDP0000472408,
MDP0000476036, MDP0000477540, MDP0000479966, MDP0000480253, MDP0000485181, MDP0000487357, MDP0000489994, MDP0000497083, MDP0000504079, MDP0000504125, MDP0000506508, MDP0000509438, MDP0000511192, MDP0000515381, MDP0000516358, MDP0000519814, MDP0000528243, MDP0000528906, MDP0000532449, MDP0000534892, MDP0000536881, MDP0000538536, MDP0000539837, MDP0000547462, MDP0000549162,
MDP0000551040, MDP0000552335, MDP0000559265, MDP0000561150, MDP0000563659, MDP0000567084, MDP0000567158, MDP0000567418, MDP0000568197, MDP0000576268, MDP0000577898, MDP0000578292, MDP0000587002, MDP0000591257, MDP0000593152, MDP0000595470, MDP0000597607, MDP0000598572, MDP0000600787, MDP0000606470, MDP0000607705, MDP0000610013, MDP0000610922, MDP0000612660, MDP0000613245,
MDP0000613324, MDP0000613411, MDP0000613961, MDP0000616949, MDP0000617609, MDP0000627319, MDP0000628428, MDP0000632046, MDP0000635659, MDP0000636504, MDP0000643284, MDP0000645618, MDP0000647568, MDP0000653824, MDP0000654258, MDP0000657667, MDP0000660436, MDP0000661395, MDP0000662186, MDP0000662586, MDP0000663057, MDP0000667525, MDP0000668966, MDP0000674982, MDP0000677529,
MDP0000678615, MDP0000682739, MDP0000685115, MDP0000685724, MDP0000688902, MDP0000691266, MDP0000692824, MDP0000692853, MDP0000703592, MDP0000707314, MDP0000709006, MDP0000709523, MDP0000717880, MDP0000721688, MDP0000722046, MDP0000725991, MDP0000729533, MDP0000729555, MDP0000729568, MDP0000735861, MDP0000737010, MDP0000742771, MDP0000747568, MDP0000754989, MDP0000757954,
MDP0000766072, MDP0000767743, MDP0000768644, MDP0000768683, MDP0000771574, MDP0000771945, MDP0000773592, MDP0000777702, MDP0000780687, MDP0000781712, MDP0000783420, MDP0000784608, MDP0000785961, MDP0000786306, MDP0000791464, MDP0000798679, MDP0000798978, MDP0000803116, MDP0000807177, MDP0000807341, MDP0000807796, MDP0000810605, MDP0000816096, MDP0000816844, MDP0000820365,
MDP0000821609, MDP0000821892, MDP0000822302, MDP0000824044, MDP0000827548, MDP0000834303, MDP0000839822, MDP0000840072, MDP0000847249, MDP0000847311, MDP0000848627, MDP0000849143, MDP0000850393, MDP0000852706, MDP0000856686, MDP0000862305, MDP0000864345, MDP0000870406, MDP0000870521, MDP0000870722, MDP0000872262, MDP0000872821, MDP0000873177, MDP0000876439, MDP0000881951,
MDP0000883227, MDP0000896981, MDP0000900004, MDP0000902975, MDP0000912415, MDP0000913001, MDP0000913661, MDP0000913739, MDP0000916880, MDP0000920153, MDP0000921828, MDP0000922388, MDP0000923150, MDP0000923579, MDP0000929882, MDP0000930168, MDP0000943190, MDP0000945712, MDP0000946614
